(R)-pantothenate biosynthesis in Bailinhaonella thermotolerans

Class: Cofactor biosynthesis. Proteins placed by automatic annotation (unreviewed entries).

Sub-pathway: (R)-pantoate from 3-methyl-2-oxobutanoate
Step 1 of 2: 3-methyl-2-oxobutanoate hydroxymethyltransferase (EC 2.1.2.11). Genes: panB (D5H75_13635, A0A3A4AW53)
  (6R)-5,10-methylene-5,6,7,8-tetrahydrofolate + 3-methyl-2-oxobutanoate + H2O = 2-dehydropantoate + (6S)-5,6,7,8-tetrahydrofolate [RHEA:11824]

Sub-pathway: beta-alanine from L-aspartate
Step 1 of 1: aspartate 1-decarboxylase (EC 4.1.1.11). Genes: panD (D5H75_35700, A0A3A4A2K9)
  L-aspartate + H(+) = beta-alanine + CO2 [RHEA:19497]

Sub-pathway: (R)-pantothenate from (R)-pantoate and beta-alanine
Step 1 of 1: pantoate--beta-alanine ligase (AMP-forming) (EC 6.3.2.1). Genes: panC (D5H75_35705, A0A3A4A1X2)
  (R)-pantoate + beta-alanine + ATP = (R)-pantothenate + AMP + diphosphate + H(+) [RHEA:10912]
